Glutathione biosynthesis in Marinobacter oulmenensis

Class: Sulfur metabolism. Proteins placed by automatic annotation (unreviewed entries).

Sub-pathway: glutathione from L-cysteine and L-glutamate
Step 1 of 2: glutamate--cysteine ligase (EC 6.3.2.2). Genes: gshA (HNR38_001384, A0A840UJG9)
  L-cysteine + L-glutamate + ATP = gamma-L-glutamyl-L-cysteine + ADP + phosphate + H(+) [RHEA:13285]
Step 2 of 2: glutathione synthase (EC 6.3.2.3). Genes: gshB (HNR38_000048, A0A840U8W2)
  gamma-L-glutamyl-L-cysteine + glycine + ATP = glutathione + ADP + phosphate + H(+) [RHEA:13557]
